Bacterial cellulose biosynthesis in Proteus vulgaris

Class: Glycan metabolism. Proteins placed by automatic annotation (unreviewed entries).

Member: cellulose synthase (UDP-forming) (EC 2.4.1.12). Genes: bcsA (GTH24_14170, A0A6G6SMQ6), bcsA (GTH24_19850, A0A6G6SN98)
  [(1->4)-beta-D-glucosyl](n) + UDP-alpha-D-glucose = [(1->4)-beta-D-glucosyl](n+1) + UDP + H(+) [RHEA:19929]
Other members. Genes: bcsC (GTH24_14180, A0A6G6SKA9), bcsB (GTH24_14175, A0A6G6SMF7), bcsB (GTH24_19855, A0A6G6SQJ4)
